Removal of superoxide radicals

Organism: Oryza longistaminata
Source: Plant Reactome R-OLO-1119403

Inferred computationally, by protein orthology, from the curated rice pathway; names of forms and residue numbers follow that pathway's proteins.

Parent pathway: Reactive oxygen species (ROS) homeostasis

Steps, following the curated links (steps without a link are placed after those that make their inputs):

1. Superoxide dismutase cytosol
Reaction: H+ + O2.- -> O2 + H2O2
Location: cytosol
Catalyst: SOD/SODCC, superoxide dismutase copper chaperone activity
Where:
  O2.- = superoxide
  SOD/SODCC = any of KN539617.1_FG012, KN539124.1_FG002
Follows, from another pathway: RBOHs generate superoxide from oxygen in plasma membrane (in Generation of superoxide radicals)
Leads to: step 2

2. Catalase cytosol
Reaction: 2 H2O2 -> H2O + O2
Location: cytosol
Catalyst: catalase cytosol
Where:
  catalase cytosol = any of KN539865.1_FG008, KN540144.1_FG006

3. Superoxide dismutase plastid
Reaction: 2 H+ [plastid stroma] + O2.- [plastid stroma] -> H2O2 [plastid stroma] + O2 [plastid]
Catalyst: SOD/SODCC [plastid], superoxide dismutase activity (EC 1.15.1.1)
Follows, from another pathway: RBOH generate superoxide from oxygen in plastid (in Generation of superoxide radicals)
Leads on, in another pathway, to: Removal of superoxide radicals

4. peroxidase (oxidase) activity in extracellular matrix
Reaction: H2O2 + 2 phenolic donor -> 2 phenoxyl radical of a phenolic donor + 2 H2O
Location: extracellular region
Catalyst: OsPRX95 (KN541021.1_FG001), peroxidase activity (EC 1.11.1.7)
Where:
  phenoxyl radical of a phenolic donor = phenolic radical donor
Follows, from another pathway: peroxidase (ROS generating) activity in extracellular matrix (in Generation of superoxide radicals)

Genes (7): KN538985.1_FG021, KN539124.1_FG002, KN539267.1_FG005, KN539617.1_FG012, KN539865.1_FG008, KN540144.1_FG006, KN541021.1_FG001